# Cell wall organisation > lignin > monolignol conjugation and polymerization > lignin laccase

Organism: Tripterygium wilfordii
Source: MapMan bin assignment (PLAZA 5.0)

Genes assigned to this bin (12):
- TWI31G0379
- TWI31G1319
- TWI53G0614
- TWI73G0906
- TWI74G0735
- TWI74G1662
- TWI75G0752
- TWI77G0037
- TWI77G0489
- TWI77G0637
- TWI79G1081
- TWI79G1642

Identifier: 21.6.2.2
Parent bin: Cell wall organisation > lignin > monolignol conjugation and polymerization
